Protein modification > phosphorylation > protein aspartate phosphatase superfamily > FCP phosphatase families > subcluster D phosphatase
Lonicera japonica, MapMan bin assignment (PLAZA 5.0)

Identifier: 18.4.26.1.2
Parent bin: Protein modification > phosphorylation > protein aspartate phosphatase superfamily > FCP phosphatase families

Genes assigned to this bin (2):
- Lj1P1177T78
- Lj2P316T22
